EMBL GEMs Clostridium hungatei DSM 14427: Xylan Metabolism
Organism: Clostridium hungatei DSM 14427
6 reactions and 5 genes.
The model file names no subsystems; reactions are grouped by the subsystem or pathway that their identifiers have in BiGG, VMH, KEGG or MetaCyc, so a group may be only a fragment of its pathway.

1. Alpha-glucuronidase, de-branching xylan (GLCURS1)
   H2O + Xylan (4 backbone units, 1 glcur side chain) <-> D-Glucuronate + Xylotetraose  (cytosol)
   Genes: WP_080063013.1

2. Exo-xylosidase (XYLOS1)
   3 H2O + Xylotetraose <-> 4 D-Xylose  (cytosol)
   Genes: WP_080062877.1 or WP_080062920.1

3. Exo-xylosidase (XYLOS2)
   2 H2O + Xylotriose <-> 3 D-Xylose  (cytosol)
   Genes: WP_080062877.1 or WP_080062920.1

4. Exo-xylosidase (XYLOS3)
   H2O + Xylobiose <-> 2 D-Xylose  (cytosol)
   Genes: WP_080062877.1 or WP_080062920.1

5. Xylanase (endo-acting) (extracellular) (XYL2e)
   H2O + Xylan (12 backbone units, 3 glcur side chain) -> Xylan (4 backbone units, 1 glcur side chain) + Xylan (8 backbone units, 2 glcur side chain)  (extracellular space)
   Genes: WP_080063435.1 or WP_080064537.1

6. Xylanase (endo-acting) (extracellular) (XYLe)
   H2O + Xylan (8 backbone units, 2 glcur side chain) -> 2 Xylan (4 backbone units, 1 glcur side chain)  (extracellular space)
   Genes: WP_080063435.1 or WP_080064537.1